DTTP biosynthesis in Friedmanniomyces simplex

Class: Pyrimidine metabolism. Proteins placed by automatic annotation (unreviewed entries).

Member: thymidylate synthase (EC 2.1.1.45). Genes: B0A55_04806 (A0A4U0XFM5)
  dUMP + (6R)-5,10-methylene-5,6,7,8-tetrahydrofolate = 7,8-dihydrofolate + dTMP [RHEA:12104]
